serotonin and melatonin biosynthesis

Organism: Thellungiella parvula
Source: TparvulaCyc enzyme list, placed on PMN pathways by enzyme name (computationally predicted pathway/genome database)

Identifier: PWY-6030
Pathway class: Hormone, Neurotransmitter, and Signaling Molecule Biosynthesis
Evidence in the reference record: computational

Summary (from the reference record of this pathway):
Background Serotonin and melatonin are both derived from the amino acid L-tryptophan. Serotonin is a monoamine neurotransmitter found in the CNS and gut. In the CNS, it is causally involved in the regulation of mood, sleep, appetite, memory and learning [PMID 16615082]. Modulation of serotonin at synapses is the modus operandi of several classes of antidepressants. Serotonin in the periphery is expressed in the enterochromaffin cells of the gastrointestinal tract and regulates gut motility. Released from the enterochromaffin cells, it is taken up by platelets and plays a role in primary homeostasis and cell mediated immune responses [PMID 19630576]. Circulating serotonin derived from peripheral tissues is primarily metabolized in the liver to 5-hydroxyindole acetate, which is excreted in the urine, see serotonin degradation. Melatonin is a hormone regulating a number of different physiological functions including sleep induction, circadian rhythm, oxidative stress and immune response [PMID 9674691]. It is synthesized nocturnally in the pineal gland [PMID 20478436]. About this Pathway The biosynthesis of serotonin and melatonin utilize some common reactions starting from L-tryptophan. Tryptophan hydroxylase catalyzes the rate-limiting step of serotonin biosynthesis, the oxidation of L-tryptophan to 5-hydroxy-L-tryptophan [PMID 12379098]. The reaction, which occurs in the presence of molecular oxygen, requires tetrahydrobiopterin as a cofactor. Aromatic L-amino-acid decarboxylase is a pyridoxal 5-phosphate (PLP)-dependent enzyme that catalyzes the decarboxylation of 5-hydroxy-L-tryptophan to the indoleamine serotonin [PMID 1540578]. Serotonin N-acetyltransferase catalyzes the N-acetylation of serotonin to N-acetylserotonin, the rate-limiting step in melatonin synthesis. It is this enzyme which controls the circadian rhythm of melatonin production by the pineal gland. In all vertebrates, enzyme activity is highest at night time and activity decreases very rapidly upon exposure to light [PMID 9238858]. Rhythms in the mammalian pineal gland are set by afferent information derived from the endogenous clock in the hypothalamic suprachiasmatic nucleus (SCN). Acetylserotonin O-methyltransferase is the last enzyme of the melatonin biosynthesis pathway, catalyzing the transfer of a methyl group from S-adenosyl-L-methionine onto N-acetyl-serotonin, to produce melatonin. Melatonin levels are under strong genetic influence and have heterogeneous expression among individuals [PMID 21517957]. Abnormal melatonin synthesis has been reported as a risk factor for a variety of medical conditions, such as diabetes and psychiatric disorders [PMID 18516223].

Reactions in order:
1. (6R)-L-erythro-5,6,7,8-tetrahydrobiopterin + L-tryptophan + dioxygen => 5-hydroxy-L-tryptophan + 4a-hydroxy-L-erythro-5,6,7,8-tetrahydrobiopterin (EC 1.14.16.4; TRYPTOPHAN-5-MONOOXYGENASE-RXN)
   no enzyme is linked to this step in the database
2. 5-hydroxy-L-tryptophan + H+ => serotonin + CO2 (EC 4.1.1.28; RXN3DJ-170)
   no enzyme is linked to this step in the database
3. acetyl-CoA + serotonin => H+ + coenzyme A + N-acetyl-serotonin (EC 2.3.1.87; RXN3DJ-35528)
   no enzyme is linked to this step in the database
4. S-adenosyl-L-methionine + N-acetyl-serotonin => H+ + S-adenosyl-L-homocysteine + melatonin (EC 2.1.1.4; ACETYLSEROTONIN-O-METHYLTRANSFERASE-RXN)
   enzyme: hydroxyindole O-methyltransferase, encoded by TP_UN1438_001, TP7G25640, TP7G25760, TP2G02660, TP7G32920, TP6G16190, TP6G16210, TP_UN1014_001

Genes (8): TP_UN1438_001, TP7G25640, TP7G25760, TP2G02660, TP7G32920, TP6G16190, TP6G16210, TP_UN1014_001
